Organism: Melanomma pulvis-pyrius CBS 109.77. Proteins placed by automatic annotation (unreviewed entries).

Sub-pathway: (S)-malate from isocitrate
Step 2 of 2: malate synthase (EC 2.3.3.9). Genes: K505DRAFT_87707 (A0A6A6XR67)
  glyoxylate + acetyl-CoA + H2O = (S)-malate + CoA + H(+) [RHEA:18181]

Pathway: glyoxylate cycle (carbohydrate metabolism) in Melanomma pulvis-pyrius CBS 109.77.
